Glyoxylate and dicarboxylate metabolism in Mycobacterium senuense DSM 44999
Subsystem of EMBL GEMs Mycobacterium senuense DSM 44999, a genome-scale metabolic model of Mycobacterium senuense DSM 44999. It holds 3 reactions and 4 genes.
The model file names no subsystems; reactions are grouped by the subsystem or pathway that their identifiers have in BiGG, VMH, KEGG or MetaCyc, so a group may be only a fragment of its pathway.

reaction | equation | compartment | EC | gene rule | PMID
GLYCTO1: Glycolate oxidase | Glycolate + O2 => Glyoxylate + Hydrogen peroxide | cytosol | 1.1.3.15 | WP_085083816.1 or WP_085088974.1 | -
GLXO1: Glyoxylate oxidase | Glyoxylate + H2O + NAD+ => 2 H+ + NADH + Oxalate | cytosol | - | WP_085082787.1 or WP_085088131.1 | -
SPT_syn: Serine-glyoxilate aminotransferase | Glyoxylate + L-Serine <=> Glycine + Hydroxypyruvate | cytosol | 2.6.1.45 | - | -

Genes: WP_085082787.1, WP_085088131.1, WP_085083816.1, WP_085088974.1